Lipid metabolism > phytosterol biosynthesis > phytosterol glycosylation
Oryza sativa Kitaake, MapMan bin assignment (PLAZA 5.0)

Identifier: 5.5.3
Parent bin: Lipid metabolism > phytosterol biosynthesis
Child terms with annotated genes: Lipid metabolism > phytosterol biosynthesis > phytosterol glycosylation > UDP-glucose:sterol glucosyltransferase (3)

Lipid metabolism > phytosterol biosynthesis > phytosterol glycosylation > UDP-glucose:sterol glucosyltransferase (3):
- OsKitaake07g116500
- OsKitaake04g013200
- OsKitaake01g412501
